Regulon: GRMZM2G060517 targets (part 2 of 2)
Species: Zea mays
Database: PlantRegMap
Family: ERF
Method: promoter scan with the factor's binding motif, no further support

Genes with the motif in their promoter, continued:
GRMZM2G113011, GRMZM2G170148, GRMZM2G704000, GRMZM2G085260, GRMZM2G377311, GRMZM2G132442, GRMZM2G013773, GRMZM5G816191, GRMZM5G826526, GRMZM2G703514, GRMZM2G415901, GRMZM2G069018, GRMZM2G134066, AC206941.2_FG002, GRMZM2G452150, GRMZM2G092590, GRMZM2G006952, GRMZM2G342655, GRMZM5G840705, AC177893.3_FG003, GRMZM5G839743, GRMZM2G167658, GRMZM2G019171, GRMZM2G021106, GRMZM2G336815,
GRMZM5G875732, GRMZM2G058970, GRMZM2G016521, GRMZM2G044997, GRMZM2G095552, GRMZM5G815851, AC213350.3_FG005, GRMZM2G485898, GRMZM2G702253, GRMZM2G174503, GRMZM2G173734, GRMZM2G082670, GRMZM2G080917, GRMZM2G017237, GRMZM2G172451, GRMZM5G817759, GRMZM2G172596, GRMZM2G070356, GRMZM2G074472, GRMZM2G065050, GRMZM6G435471, GRMZM2G174906, AC190590.3_FG001, GRMZM2G353548, GRMZM2G025214,
GRMZM2G054028, GRMZM2G064089, GRMZM2G144020, GRMZM2G140116, GRMZM2G487359, GRMZM2G398124, GRMZM2G424147, GRMZM2G133764, GRMZM2G050450, GRMZM2G137002, GRMZM2G401308, GRMZM5G887975, GRMZM2G404767, AC208221.3_FG002, GRMZM2G094535, GRMZM2G011919, GRMZM2G133048, GRMZM2G474579, GRMZM2G173315, GRMZM2G023037, GRMZM2G174343, GRMZM5G895573, GRMZM5G814389, GRMZM2G058336, GRMZM5G825759,
GRMZM2G446648, GRMZM2G093815, GRMZM2G102720, GRMZM2G064360, AC206350.3_FG005, GRMZM2G180205, GRMZM2G406553, GRMZM2G368993, GRMZM2G704303, GRMZM5G807890, GRMZM2G570768, GRMZM2G096391, GRMZM5G811912, GRMZM5G826763, GRMZM2G023257, GRMZM2G415538, GRMZM2G334628, GRMZM2G074423, GRMZM5G898305, GRMZM2G469721, dhar3, GRMZM2G356894, GRMZM2G055566, GRMZM2G351027, GRMZM2G135763,
GRMZM2G173067, GRMZM2G029632, GRMZM2G544441, GRMZM2G150424, GRMZM2G415973, GRMZM2G464818, GRMZM2G097258, GRMZM2G389557, GRMZM2G124921, GRMZM2G001131, GRMZM2G096454, GRMZM2G367777, GRMZM2G096431, GRMZM2G055025, GRMZM2G319345, GRMZM2G180596, GRMZM2G031239, GRMZM2G017805, GRMZM2G063663, GRMZM5G809298, AC215678.3_FG008, GRMZM5G808610, GRMZM2G456473, MIR164a, GRMZM2G402675,
GRMZM2G120833, GRMZM2G407181, GRMZM2G433253, GRMZM2G102069, GRMZM2G083474, GRMZM2G411288, GRMZM5G839384, GRMZM2G704181, GRMZM5G814596, GRMZM2G418689, GRMZM2G700146, AC190652.3_FG001, GRMZM2G077079, GRMZM2G025458, GRMZM2G146177, GRMZM2G374044, GRMZM2G117189, GRMZM2G379252, GRMZM2G099317, GRMZM2G102779, GRMZM2G082996, GRMZM2G449085, GRMZM2G008642, GRMZM5G881649, GRMZM2G152436,
GRMZM2G114471, GRMZM2G106042, GRMZM2G072210, AC196470.3_FG007, GRMZM2G070475, GRMZM2G094123, GRMZM2G043394, GRMZM2G003769, GRMZM6G655332, GRMZM2G002630, GRMZM2G136544, GRMZM2G132671, GRMZM2G170307, GRMZM2G053909, GRMZM2G142685, GRMZM2G050150, GRMZM2G144028, GRMZM2G357377, GRMZM2G171597, GRMZM2G156565, GRMZM2G145556, GRMZM2G060561, AC216730.2_FG005, GRMZM2G373447, GRMZM2G448466,
GRMZM2G042250, GRMZM2G308365, GRMZM2G389880, GRMZM2G400175, GRMZM2G702976, GRMZM5G831993, GRMZM2G040947, AC177897.2_FG022, AC195348.3_FG004, GRMZM2G131618, GRMZM2G090559, GRMZM2G074254, GRMZM2G397661, AC211152.4_FG007, GRMZM5G833032, AC218093.3_FG005, GRMZM5G848542, GRMZM2G381370, GRMZM2G101867, GRMZM2G053639, GRMZM2G056116, GRMZM5G802801, GRMZM2G036099, AC210211.3_FG006, GRMZM2G314125,
GRMZM5G892405, GRMZM2G123805, GRMZM2G059449, GRMZM2G352866, GRMZM2G313104, GRMZM5G861756, GRMZM2G378605, GRMZM2G095643, GRMZM2G161146, GRMZM2G085573, GRMZM2G057672, GRMZM2G069274, GRMZM2G030263, AC194970.5_FG001, GRMZM2G067329, GRMZM2G060253, GRMZM2G078382, GRMZM2G132763, GRMZM2G076458, AC199054.3_FG007, GRMZM2G533860, GRMZM2G336766, GRMZM2G056357, GRMZM2G083745, GRMZM2G123633,
GRMZM2G174615, GRMZM2G436986, GRMZM2G443962, GRMZM2G125648, GRMZM2G162623, GRMZM2G487197, GRMZM5G828820, GRMZM2G365134, GRMZM5G872750, GRMZM6G870163, GRMZM2G355959, GRMZM2G006197, GRMZM2G038170, GRMZM2G421911, GRMZM2G438622, GRMZM2G452189, GRMZM2G100121, GRMZM2G113137, GRMZM2G139796, GRMZM2G544539, GRMZM2G072506, GRMZM2G038855, GRMZM2G067522, AC192175.3_FG001, GRMZM2G347635,
GRMZM2G053384, GRMZM2G373247, GRMZM2G018757, GRMZM5G874167, AC200171.2_FG001, GRMZM2G703843, GRMZM2G036708, GRMZM5G812425, GRMZM2G587543, GRMZM2G045314, GRMZM2G155837, GRMZM2G443439, GRMZM2G075680, GRMZM2G066902, GRMZM5G866310, GRMZM2G073504, GRMZM2G426953, GRMZM2G062390, opr3, GRMZM2G145242, GRMZM2G075459, GRMZM2G063883, GRMZM2G445461, GRMZM2G019974, GRMZM2G050080,
GRMZM2G173729, GRMZM2G013264, GRMZM2G426154, GRMZM2G105065, GRMZM2G419244, GRMZM5G836990, GRMZM2G348993, GRMZM2G074994, GRMZM2G086943, GRMZM2G076630, GRMZM2G081536, GRMZM2G174160, GRMZM2G030097, GRMZM2G011436, GRMZM2G162396, AC208201.3_FG001, GRMZM5G811212, GRMZM2G179462, GRMZM2G130167, GRMZM2G038492, GRMZM2G379286, GRMZM2G105510, GRMZM2G348873, GRMZM2G036912, GRMZM2G159210,
GRMZM2G099729, GRMZM2G142011, GRMZM2G137451, GRMZM2G393301, GRMZM2G447406, GRMZM2G474092, GRMZM2G409839, GRMZM5G875676, GRMZM2G156937, GRMZM2G110412, GRMZM5G878615, GRMZM2G148277, GRMZM2G390099, GRMZM2G448656, GRMZM2G403763, GRMZM2G417219, GRMZM2G046111, GRMZM2G089767, GRMZM2G310362, GRMZM2G089688, GRMZM2G173770, GRMZM2G445296, GRMZM2G392176, GRMZM2G083642, GRMZM2G070912,
GRMZM2G002858, GRMZM2G400135, GRMZM2G144476, GRMZM2G063298, GRMZM2G031298, GRMZM2G042607, GRMZM2G398628, GRMZM2G092632, GRMZM2G388134, GRMZM2G037591, GRMZM2G351482, GRMZM5G858609, GRMZM2G099745, GRMZM2G108741, GRMZM2G453008, GRMZM2G160609, GRMZM2G145294, AC214660.3_FG001, GRMZM2G055125, GRMZM2G439884, GRMZM2G160925, GRMZM2G058896, GRMZM2G479373, GRMZM2G097342, GRMZM2G049758,
AC216871.3_FG001, GRMZM2G145935, GRMZM2G031280, GRMZM2G066700, GRMZM2G428201, AC195946.3_FG003, GRMZM2G082302, GRMZM2G361891, GRMZM2G342375, GRMZM2G459854, GRMZM2G013114, GRMZM2G132340, GRMZM6G982453, AC205269.3_FG003, GRMZM2G053890, GRMZM2G436250, GRMZM2G180650, GRMZM2G038001, GRMZM2G001772, GRMZM2G072853, GRMZM2G117441, GRMZM2G061084, GRMZM2G079303, GRMZM2G399311, GRMZM2G152516,
GRMZM2G113391, GRMZM2G006830, GRMZM2G150912, GRMZM2G465957, GRMZM5G863012, AC214613.3_FG003, GRMZM2G447984, GRMZM2G163561, GRMZM2G030241, GRMZM2G100260, GRMZM5G847431, GRMZM2G080906, GRMZM2G102770, GRMZM2G013783, GRMZM2G305671, GRMZM5G860120, GRMZM5G834199, GRMZM2G049613, GRMZM2G451533, GRMZM2G089421, GRMZM2G479665, GRMZM2G054946, GRMZM2G178435, GRMZM2G018631, GRMZM2G071228,
GRMZM2G106053, GRMZM2G429807, GRMZM5G804881, GRMZM2G010973, GRMZM2G163015, AC201977.3_FG005, GRMZM2G037164, GRMZM2G403813, GRMZM2G301148, GRMZM2G420772, GRMZM2G356618, GRMZM2G076212, GRMZM2G150503, GRMZM2G163713, GRMZM2G160685, GRMZM2G100872, GRMZM2G306915, GRMZM2G129386, GRMZM5G879583, GRMZM2G064544, GRMZM2G087880, GRMZM2G100454, AC195343.3_FG002, GRMZM2G098884, GRMZM5G891253,
AC194670.2_FG001, GRMZM2G100726, AC208905.3_FG004, GRMZM2G175870, GRMZM2G072973, GRMZM2G148831, GRMZM2G142443, GRMZM2G115972, GRMZM2G171961, GRMZM2G104983, GRMZM5G854199, GRMZM2G152447, GRMZM2G007647, GRMZM5G830932, GRMZM2G046590, GRMZM2G073250, AC187560.5_FG003, GRMZM2G001956, GRMZM2G166548, AC226368.2_FG006, GRMZM2G037493, GRMZM2G704130, AC206227.4_FG001, GRMZM2G145752, AC215178.3_FG002,
AC187891.3_FG006, GRMZM2G025157, GRMZM2G354319, GRMZM2G098822, GRMZM2G356459, GRMZM2G130095, GRMZM2G701998, GRMZM2G500685, GRMZM2G035999, AC210169.3_FG002, GRMZM2G017739, AC197705.4_FG006, GRMZM2G312198, GRMZM2G170079, GRMZM5G878133, GRMZM2G441541, GRMZM2G141634, GRMZM2G412075, GRMZM2G422295, GRMZM2G704335, GRMZM2G076544, GRMZM2G072117, GRMZM2G082677, GRMZM2G152438, GRMZM2G488692,
GRMZM2G105245, GRMZM2G046011, GRMZM5G871727, GRMZM2G391281, GRMZM5G852801, GRMZM2G518198, GRMZM2G464515, GRMZM2G552956, GRMZM2G364373, GRMZM2G113696, GRMZM2G123843, GRMZM2G026396, GRMZM2G075974, GRMZM2G328438, GRMZM2G048175, GRMZM2G300944, GRMZM5G820287, GRMZM2G076398, GRMZM2G146745, GRMZM2G014618, GRMZM2G167999, GRMZM2G144282, GRMZM2G105137, GRMZM2G124718, GRMZM2G094050,
GRMZM2G386317, GRMZM5G881969, GRMZM2G169642, GRMZM2G028252, GRMZM2G464037, GRMZM2G062811, GRMZM2G337892, GRMZM2G374213, GRMZM2G161459, GRMZM2G174204, GRMZM2G704320, GRMZM2G176352, GRMZM2G303775, GRMZM2G301376, GRMZM2G354867, AC217415.3_FG004, GRMZM2G138774, GRMZM2G158194, GRMZM2G381470, GRMZM2G387890, GRMZM2G377904, GRMZM2G056151, GRMZM2G158045, GRMZM2G059502, AC212457.3_FG001,
GRMZM2G081486, GRMZM2G056166, GRMZM2G136977, GRMZM2G340353, GRMZM2G468799, GRMZM2G329559, GRMZM2G003821, GRMZM2G080775, GRMZM2G058276, GRMZM2G057075, GRMZM5G822888, GRMZM5G848185, GRMZM2G475360, GRMZM5G806638, GRMZM2G060054, GRMZM2G019777, GRMZM2G428670, GRMZM2G326825, GRMZM2G543920, GRMZM2G403151, GRMZM2G034428, GRMZM2G459003, GRMZM2G312954, GRMZM2G100084, GRMZM2G542497,
AC191098.3_FG002, GRMZM2G092609, GRMZM2G028005, GRMZM2G468657, GRMZM2G180418, GRMZM5G872392, GRMZM2G054221, GRMZM2G165530, GRMZM2G029824, GRMZM2G028885, GRMZM6G837083, GRMZM2G137582, GRMZM2G379608, GRMZM2G170457, GRMZM2G306258, GRMZM2G123660, GRMZM2G462047, GRMZM2G092694, GRMZM2G453438, GRMZM2G110409, GRMZM2G368765, GRMZM2G359116, GRMZM2G134761, GRMZM2G353071, GRMZM5G805002,
GRMZM2G044301, GRMZM2G087575, GRMZM2G004183, GRMZM2G063880, AC197764.4_FG003, GRMZM2G445261, GRMZM2G068973, GRMZM2G048470, GRMZM2G022229, GRMZM2G364375, GRMZM2G704440, GRMZM2G353209, GRMZM2G077964, GRMZM2G067910, GRMZM2G351151, GRMZM2G112003, GRMZM2G325131, GRMZM2G701612, GRMZM2G063262, GRMZM2G104307, AC218900.3_FG001, GRMZM2G127911, GRMZM2G000093, AC213621.5_FG002, GRMZM2G015295,
AC196780.4_FG003, GRMZM2G115240, GRMZM2G061257, GRMZM2G102200, GRMZM2G046407, GRMZM2G398668, GRMZM2G312226, AC204897.3_FG007, GRMZM2G358924, GRMZM2G084046, GRMZM2G051168, GRMZM2G428096, GRMZM2G381739, GRMZM2G067707, GRMZM2G164916, GRMZM2G135320, GRMZM2G064949, GRMZM2G033388, GRMZM5G838285, GRMZM2G409407, GRMZM2G402165, AF546187.1_FG010, GRMZM2G109009, GRMZM2G101900, GRMZM2G060383,
GRMZM2G015784, GRMZM2G152411, GRMZM5G887890, AC205595.3_FG007, GRMZM6G198866, GRMZM2G086308, GRMZM2G045704, GRMZM2G143512, GRMZM2G020840, GRMZM2G320167, GRMZM2G326223, GRMZM2G077643, GRMZM2G413066, GRMZM5G888250, GRMZM2G109133, GRMZM2G042477, GRMZM2G306374, GRMZM2G366802, GRMZM2G152638, GRMZM2G340130, GRMZM2G085005, GRMZM2G105185, GRMZM2G354335, GRMZM2G700905, AC191246.3_FG006,
GRMZM2G017654, GRMZM2G445491, GRMZM2G139407, GRMZM2G091964, GRMZM2G404121, GRMZM2G000586, AC234517.1_FG005, GRMZM2G101053, AC186585.4_FG002, GRMZM2G055768, GRMZM5G870753, GRMZM5G863198, GRMZM2G700153, GRMZM2G064382, GRMZM2G015136, GRMZM2G137532, GRMZM5G841015, GRMZM2G026095, GRMZM2G463318, GRMZM2G461907, GRMZM2G704466, EF517601.1_FG014, GRMZM2G017269, AC186145.3_FG002, GRMZM2G473389,
GRMZM2G451506, GRMZM2G529313, AC191704.3_FG007, GRMZM2G045090, GRMZM2G108828, GRMZM2G371870, GRMZM2G128895, AC231180.2_FG006, AC211585.3_FG004, GRMZM5G868431, GRMZM2G085568, GRMZM2G448213, GRMZM2G352798, AC225718.2_FG006, GRMZM2G093446, GRMZM2G137713, AC200881.4_FG007, AC203834.4_FG004, GRMZM2G175447, GRMZM2G016068, GRMZM2G413154, AC231425.1_FG006, GRMZM2G101393, AC233922.1_FG008, GRMZM5G846165,
GRMZM2G073979, GRMZM2G138907, AC212286.3_FG007, GRMZM2G131998, GRMZM2G103230, GRMZM2G047214, GRMZM2G447195, GRMZM2G430607, GRMZM2G418031, GRMZM2G114893, GRMZM2G145554, AC194172.3_FG008, GRMZM2G050234, GRMZM2G307400, GRMZM2G001421, GRMZM2G382009, GRMZM2G704248, GRMZM2G163830, GRMZM2G166355, GRMZM2G441888, GRMZM2G024647, GRMZM2G085409, AC186156.3_FG004, AC210834.4_FG011, GRMZM2G307604,
GRMZM2G144403, GRMZM2G073150, AC191622.3_FG005, AC203365.3_FG007, GRMZM2G342042, GRMZM2G124963, GRMZM2G700048, GRMZM2G108767, GRMZM2G162184, GRMZM2G012306, GRMZM2G445791, GRMZM5G880966, GRMZM2G174766, GRMZM2G116634, GRMZM2G148249, GRMZM2G447806, GRMZM2G071304, GRMZM2G422670, GRMZM5G871846, GRMZM2G702950, GRMZM2G153454, GRMZM2G703338, GRMZM2G108904, GRMZM2G119248, GRMZM2G026991,
GRMZM2G340807, GRMZM2G325887, GRMZM2G316555, GRMZM5G837740, GRMZM2G349649, GRMZM2G444845, GRMZM2G377079, GRMZM2G495837, GRMZM2G132121, AC205502.4_FG004, GRMZM2G180930, GRMZM2G397948, tga1, AC205171.3_FG001, GRMZM2G019746, GRMZM2G142836, GRMZM2G069215, GRMZM2G171801, GRMZM2G061187, AC205012.3_FG002, GRMZM5G840279, GRMZM2G149756, GRMZM5G813474, GRMZM2G055657, GRMZM2G398341,
GRMZM2G175321, GRMZM2G141258, GRMZM2G140083, AC203048.3_FG001, GRMZM2G126106, GRMZM2G055678, GRMZM2G100754, GRMZM2G349536, GRMZM2G105256, GRMZM2G163189, GRMZM2G031909, GRMZM2G156158, GRMZM2G103812, GRMZM2G117999, AC213668.4_FG008, GRMZM2G059339, GRMZM2G158232, GRMZM2G361917, GRMZM2G456923, GRMZM2G002851, GRMZM2G093964, GRMZM2G034421, GRMZM2G033288, GRMZM5G858471, GRMZM2G471253,
GRMZM5G840002, GRMZM2G363715, AC216010.3_FG001, GRMZM2G084195, AC214641.2_FG002, GRMZM2G347808, GRMZM2G367355, GRMZM2G464510, GRMZM2G037792, GRMZM2G420004, GRMZM2G416388, GRMZM2G022634, GRMZM2G105604, GRMZM2G152599, GRMZM2G049013, GRMZM5G894582, GRMZM2G099082, GRMZM2G176662, GRMZM2G410428, GRMZM2G007236, GRMZM2G070172, GRMZM2G056285, GRMZM2G328725, GRMZM2G410275, GRMZM2G032282,
GRMZM2G301860, AC214771.3_FG003, GRMZM2G324423, AC211891.4_FG001, GRMZM2G002149, GRMZM2G420883, GRMZM2G180697, AC204298.3_FG006, GRMZM2G164018, AC217560.3_FG001, GRMZM2G006293, GRMZM2G321469, GRMZM2G033526, GRMZM2G161447, GRMZM2G359237, GRMZM2G101116, GRMZM2G030259, GRMZM2G427713, GRMZM2G160906, GRMZM2G111191, GRMZM2G088930, GRMZM2G409205, GRMZM2G040702, GRMZM2G066047, GRMZM2G047818,
GRMZM5G825090, AC217264.3_FG005, GRMZM2G017414, GRMZM2G115721, GRMZM2G456422, GRMZM2G104484, GRMZM2G084935, GRMZM2G113750, GRMZM2G306172, GRMZM2G002569, GRMZM2G088440, GRMZM5G877773, GRMZM2G513273, GRMZM2G044848, GRMZM2G386389, GRMZM2G024145, GRMZM2G162426, GRMZM2G020864, GRMZM2G120163, GRMZM2G302323, GRMZM2G381051, GRMZM5G830671, GRMZM2G049329, GRMZM5G856583, GRMZM2G334584,
GRMZM2G096962, GRMZM2G040911, AC196170.2_FG003, GRMZM2G016936, GRMZM2G083068, GRMZM2G071322, GRMZM2G011553, GRMZM2G311342, GRMZM2G000566, GRMZM2G387828, GRMZM2G036543, GRMZM2G047164, GRMZM2G047875, GRMZM2G331522, GRMZM2G023748, MIR397b, GRMZM2G403562, GRMZM2G145480, GRMZM2G002568, GRMZM2G380469, GRMZM2G046058, GRMZM2G129554, GRMZM5G896883, GRMZM2G503156, GRMZM2G301853,
GRMZM2G099577, GRMZM2G042582, GRMZM2G103169, GRMZM2G137525, GRMZM2G181098, GRMZM2G173483, GRMZM2G052621, AC207107.4_FG001, GRMZM2G018771, GRMZM2G310429, GRMZM2G139198, GRMZM2G392975, GRMZM2G704151, AC212394.4_FG010, GRMZM5G868061, GRMZM2G364863, GRMZM2G005000, GRMZM2G400109, GRMZM2G137308, AC202439.3_FG001, GRMZM5G831780, GRMZM2G044733, AC232238.2_FG004, GRMZM2G076437, GRMZM2G395094,
GRMZM2G368380, AC233914.1_FG001, GRMZM2G420697, GRMZM2G405815, GRMZM2G436593, GRMZM5G834313, GRMZM2G421791, GRMZM2G136426, GRMZM2G317728, GRMZM2G395569, GRMZM2G407869, GRMZM2G104419, GRMZM2G076705, GRMZM2G103458, GRMZM2G346138, AC186417.3_FG004, GRMZM2G146004, GRMZM2G454581, GRMZM2G024827, GRMZM2G320703, GRMZM2G371524, GRMZM2G016259, GRMZM2G379179, GRMZM2G165351, AC206217.2_FG006,
GRMZM2G309933, GRMZM2G412156, GRMZM2G391042, GRMZM2G156127, GRMZM2G391312, GRMZM2G391164, GRMZM2G165090, GRMZM2G089238, GRMZM2G536584, GRMZM2G111622, GRMZM2G128724, AC205471.4_FG007, AC149818.2_FG004, GRMZM2G174192, GRMZM2G150532, GRMZM2G360455, GRMZM2G118599, AC202900.3_FG001, GRMZM2G446234, AC196290.3_FG007, GRMZM2G356046, GRMZM2G036634, GRMZM2G139174, GRMZM2G162977, AC233954.1_FG003,
GRMZM2G100349, GRMZM2G573867, AC196395.3_FG001, GRMZM2G303509, GRMZM2G029096, GRMZM2G049390, GRMZM2G080746, GRMZM2G066555, GRMZM5G850015, GRMZM2G067964, GRMZM2G156486, AC189752.3_FG003, GRMZM2G422259, GRMZM2G074109, GRMZM2G074956, GRMZM2G376668, GRMZM2G094510, GRMZM2G103972, GRMZM2G156110, AC190570.3_FG003, GRMZM2G477864, GRMZM5G889769, GRMZM2G168252, GRMZM2G022820, GRMZM2G544469,
GRMZM5G810231, GRMZM2G092923, GRMZM2G359874, AC217358.3_FG010, GRMZM5G869027, GRMZM2G143317, GRMZM2G049921, GRMZM2G074589, GRMZM2G049185, AC195980.2_FG004, GRMZM2G063827, GRMZM2G312419, GRMZM2G000703, GRMZM2G104397, GRMZM2G035620, GRMZM2G448054, AC199777.3_FG001, GRMZM2G379550, GRMZM2G073928, GRMZM2G091527, GRMZM2G159431, GRMZM2G136571, GRMZM2G166857, GRMZM2G141624, GRMZM2G542227,
AC150739.3_FG001, GRMZM5G813584, GRMZM2G371271, AC194828.3_FG004, GRMZM2G065144, GRMZM2G093451, GRMZM2G020574, GRMZM2G159032, GRMZM2G137673, GRMZM5G889052, GRMZM2G479980, GRMZM2G114998, GRMZM2G481261, GRMZM2G302601, GRMZM2G438722, AC194031.3_FG002, GRMZM2G047588, GRMZM2G146207, GRMZM2G369839, GRMZM2G398559, GRMZM6G815941, GRMZM2G349193, GRMZM2G364172, GRMZM5G835562, AC233880.1_FG009,
GRMZM2G033199, GRMZM2G017670, GRMZM2G001169, GRMZM2G356628, GRMZM2G032878, GRMZM2G578155, AC155434.2_FG001, GRMZM2G395771, GRMZM2G180728, AC212576.4_FG001, GRMZM2G106222, GRMZM2G702773, GRMZM2G089557, AC196637.2_FG002, GRMZM2G329195, GRMZM2G701839, GRMZM2G480380, AC205173.3_FG001, GRMZM2G156283, GRMZM2G352108, GRMZM2G008665, GRMZM5G818977, AC209860.3_FG001, GRMZM2G356465, GRMZM2G048697,
GRMZM2G042506, GRMZM2G452930, AC217977.3_FG003, GRMZM2G319150, GRMZM2G329353, GRMZM2G119339, GRMZM2G326560, GRMZM2G159715, GRMZM2G395672, GRMZM5G842165, AC217385.3_FG009, GRMZM2G059496, GRMZM2G107715, GRMZM2G020409, GRMZM2G035928, GRMZM2G043383, GRMZM2G126988, AC211687.3_FG009, GRMZM2G118870, AC190788.2_FG004, GRMZM2G058414, GRMZM2G058884, GRMZM2G404977, GRMZM2G077458, AC209029.2_FG002,
GRMZM2G165619, GRMZM2G036720, GRMZM2G142825, GRMZM2G009783, AC186667.3_FG007, GRMZM2G034471, GRMZM2G060057, GRMZM2G008994, GRMZM5G877198, GRMZM2G128268, GRMZM2G168886, GRMZM2G422499, GRMZM2G384913, GRMZM5G862325, GRMZM2G078592, GRMZM2G091956, GRMZM2G035092, GRMZM2G459715, GRMZM2G121269, GRMZM2G059711, GRMZM2G143627, AC207342.3_FG001, AC191254.3_FG001, GRMZM2G082149, GRMZM2G701535,
GRMZM2G162758, GRMZM2G022836, GRMZM2G315902, GRMZM2G069758, GRMZM2G107501, GRMZM2G089876, GRMZM2G067702, GRMZM2G033089, AC203423.3_FG009, GRMZM2G447504, GRMZM2G314133, GRMZM2G440208, GRMZM2G472869, AC235547.1_FG005, GRMZM2G331652, GRMZM2G062416, GRMZM2G098721, GRMZM2G051787, GRMZM2G473152, GRMZM2G156069, GRMZM2G534826, GRMZM2G056019, GRMZM2G177726, GRMZM2G465868, GRMZM2G121024,
AC206165.3_FG009, GRMZM2G030122, GRMZM2G157683, GRMZM2G010362, GRMZM2G583474, AC186902.4_FG009, GRMZM2G043150, GRMZM2G167865, GRMZM2G117796, GRMZM2G355381, GRMZM2G391487, GRMZM2G147268, GRMZM2G084606, GRMZM2G328171, GRMZM2G171383, GRMZM2G431783, GRMZM2G151309, GRMZM2G147667, GRMZM2G018105, GRMZM2G048154, GRMZM2G579509, GRMZM2G386802, GRMZM2G038073, GRMZM2G115859, GRMZM2G092556,
GRMZM5G842410, GRMZM2G052569, AC195914.2_FG002, GRMZM2G344781, GRMZM2G418749, GRMZM2G132944, GRMZM2G361842, GRMZM2G051042, GRMZM2G176750, GRMZM2G135111, AC205703.4_FG001, GRMZM2G156585, GRMZM2G002010, GRMZM2G092588, GRMZM2G033027, GRMZM2G180021, GRMZM2G125268, GRMZM2G099187, GRMZM2G305406, GRMZM2G108565, GRMZM5G845782, GRMZM2G396527, GRMZM2G390096, GRMZM2G152172, GRMZM2G444446,
GRMZM2G094692, AC218457.2_FG008, GRMZM2G069444, GRMZM2G019799, GRMZM2G417082, GRMZM2G138454, GRMZM2G140443, GRMZM2G077769, GRMZM5G895349, GRMZM2G023232, GRMZM2G169584, GRMZM2G063025, AC159612.1_FG007, GRMZM2G073743, GRMZM2G044762, GRMZM2G087016, GRMZM2G127499, GRMZM2G311680, GRMZM2G414913, GRMZM2G428765, GRMZM2G082581, GRMZM2G058370, GRMZM2G056594, GRMZM2G456647, GRMZM2G435756,
GRMZM2G167031, GRMZM2G020996, GRMZM2G024548, GRMZM2G350793, GRMZM2G127181, GRMZM2G094860, GRMZM2G073017, GRMZM2G123063, GRMZM2G105250, GRMZM2G119773, GRMZM5G811069, GRMZM2G000823, GRMZM2G034737, AC212574.4_FG002, GRMZM2G434363, GRMZM2G031993, GRMZM2G524978, GRMZM2G034271, GRMZM2G060715, GRMZM2G417070, GRMZM2G155776, GRMZM2G002227, GRMZM2G322024, GRMZM2G089619, GRMZM2G075368,
GRMZM2G076017, GRMZM2G302664, GRMZM2G167576, GRMZM2G146673, GRMZM2G701689, GRMZM2G072456, GRMZM2G396477, GRMZM2G420224, GRMZM2G047949, GRMZM2G029223, GRMZM2G152663, AC197835.3_FG001, GRMZM2G177084, GRMZM5G834303, GRMZM2G050325, GRMZM2G702419, GRMZM2G078946, GRMZM2G171662, GRMZM2G098957, GRMZM5G861985, GRMZM2G104268, GRMZM2G029810, GRMZM2G155849, GRMZM2G168149, GRMZM2G425148,
GRMZM2G139855, GRMZM2G059302, GRMZM2G337766, GRMZM2G139840, GRMZM2G070542, GRMZM2G360698, GRMZM2G059580, GRMZM2G107893, GRMZM2G098606, AC233901.1_FG008, GRMZM2G113400, GRMZM2G006363, GRMZM2G700914, GRMZM2G432266, GRMZM5G895394, GRMZM2G073044, GRMZM2G168956, GRMZM2G088980, GRMZM2G702529, GRMZM2G054610, AC233979.1_FG008, AC196025.3_FG013, GRMZM2G361064, GRMZM2G090469, GRMZM2G019641,
GRMZM2G389510, GRMZM2G142345, GRMZM2G042027, AC200725.4_FG003, GRMZM2G454124, GRMZM2G464176, GRMZM2G174558, GRMZM2G018607, GRMZM2G163848, GRMZM5G819204, GRMZM2G037644, GRMZM2G467466, GRMZM2G123407, GRMZM2G300589, GRMZM2G317770, GRMZM2G030821, GRMZM2G446185, GRMZM5G894486, AC209257.4_FG006, GRMZM2G382171, GRMZM2G023028, AC197705.4_FG003, GRMZM2G095695, GRMZM2G079499, AC202435.3_FG001,
GRMZM2G099130, GRMZM2G166718, GRMZM2G181277, GRMZM2G054465, AC209768.3_FG005, GRMZM5G832149, GRMZM2G167863, GRMZM2G007160, GRMZM2G112074, GRMZM2G104246, GRMZM2G071349, GRMZM2G113662, GRMZM2G343856, GRMZM5G847387, GRMZM2G343445, GRMZM5G841101, GRMZM2G139463, GRMZM2G087600, GRMZM2G096422, GRMZM2G147857, GRMZM2G150487, AC193499.3_FG007, GRMZM2G317900, GRMZM2G018593, GRMZM2G010783,
GRMZM2G154721, GRMZM2G145446, GRMZM2G395950, AC186613.4_FG003, GRMZM5G810275, GRMZM2G326263, GRMZM5G818978, GRMZM2G108474, GRMZM2G701985, GRMZM2G113418, GRMZM2G007915, GRMZM2G083725, GRMZM2G015908, AC202040.4_FG002, GRMZM2G027490, GRMZM2G145972, GRMZM2G163154, GRMZM2G458888, GRMZM2G147900, GRMZM2G124066, AC209463.4_FG013, GRMZM2G450960, GRMZM2G044423, GRMZM5G806257, AC233871.1_FG003,
GRMZM2G108480, GRMZM2G066876, GRMZM2G157034, GRMZM2G152901, GRMZM2G127232, GRMZM2G169149, GRMZM2G387935, GRMZM2G066961, GRMZM2G389299, GRMZM2G073054, GRMZM2G025959, GRMZM2G351074, GRMZM2G005659, GRMZM5G814913, GRMZM5G842214, GRMZM2G156794, GRMZM2G075485, AC233949.1_FG004, GRMZM2G089136, GRMZM2G115481, GRMZM2G381378, GRMZM2G368738, GRMZM2G067946, GRMZM2G151811, GRMZM2G031941,
GRMZM2G073693, GRMZM2G016351, GRMZM2G412073, GRMZM2G095646, GRMZM2G316389, GRMZM2G153240, GRMZM2G137321, GRMZM2G094867, GRMZM2G156905, GRMZM2G316148, GRMZM2G369912, GRMZM5G854930, GRMZM2G472077, GRMZM2G304144, GRMZM2G350795, GRMZM2G103793, GRMZM2G064124, GRMZM2G164418, GRMZM2G350844, GRMZM2G363253, GRMZM2G001981, GRMZM2G351895, GRMZM2G018044, GRMZM2G084525, GRMZM2G383472,
GRMZM2G436328, GRMZM2G339943, GRMZM2G051866, GRMZM2G380789, GRMZM2G154156, GRMZM2G087712, GRMZM2G174625, AC198081.2_FG001, GRMZM2G174792, AC206951.3_FG017, GRMZM2G048096, AC205532.3_FG001, GRMZM2G394122, GRMZM2G403003, GRMZM2G009571, GRMZM2G395348, GRMZM2G045550, GRMZM2G142315, GRMZM2G406643, GRMZM2G303752, GRMZM2G463730, GRMZM2G459474, GRMZM2G300969, GRMZM2G146028, GRMZM2G518751,
GRMZM2G405690, GRMZM2G396070, GRMZM2G021885, GRMZM5G829563, GRMZM5G840946, GRMZM2G161668, AC195230.2_FG003, GRMZM2G170099, GRMZM2G053958, GRMZM2G492768, GRMZM2G131489, AC208892.3_FG005, GRMZM2G702991, GRMZM2G427351, AC205250.3_FG006, GRMZM2G379913, GRMZM2G099461, AC195340.3_FG001, GRMZM2G700178, GRMZM5G840699, GRMZM2G382581, GRMZM2G310158, GRMZM2G009892, GRMZM2G109589, GRMZM2G453978,
GRMZM2G476357, GRMZM2G007021, GRMZM2G406493, GRMZM2G430601, GRMZM2G046436, GRMZM2G149216, AC193630.3_FG004, AC204712.3_FG002, GRMZM2G055464, GRMZM2G118208, GRMZM2G173137, GRMZM2G582351, GRMZM2G072088, GRMZM2G383937, AC216242.3_FG001, GRMZM5G831795, GRMZM2G033656, GRMZM2G453388, AC233953.1_FG004, GRMZM2G153103, GRMZM2G097972, GRMZM2G472372, GRMZM2G117250, GRMZM5G873277, GRMZM2G091592,
AC205712.3_FG003, GRMZM2G139066, GRMZM2G077897, GRMZM2G145950, AC233922.1_FG005, AC185261.4_FG002, GRMZM2G074229, GRMZM2G071688, GRMZM5G813886, GRMZM2G148807, GRMZM2G350357, GRMZM2G314647, GRMZM2G347994, GRMZM2G362368, GRMZM2G046933, GRMZM2G045725, GRMZM2G303361, AC230023.2_FG006, GRMZM2G162497, GRMZM2G009987, GRMZM2G084134, GRMZM2G162082, GRMZM2G061609, GRMZM2G033228, GRMZM2G452960,
GRMZM2G016368, GRMZM2G157472, AC217121.3_FG007, GRMZM2G141411, GRMZM2G417770, GRMZM2G478892, GRMZM2G470694, GRMZM2G306043, GRMZM2G477837, GRMZM2G300238, GRMZM2G148323, GRMZM2G079915, GRMZM2G451231, GRMZM2G043636, GRMZM2G455828, csu861, GRMZM5G880300, GRMZM5G824388, GRMZM2G031917, GRMZM2G398107, GRMZM2G379835, GRMZM2G171045, GRMZM2G450071, GRMZM2G066867, GRMZM2G117458,
GRMZM2G149994, GRMZM2G119678, GRMZM2G327206, GRMZM2G096458, GRMZM2G061492, GRMZM2G497870, GRMZM5G838098, GRMZM2G069762, GRMZM2G309950, GRMZM2G002529, GRMZM5G877815, GRMZM2G135877, GRMZM2G077131, GRMZM2G152689, GRMZM2G380619, AC185655.3_FG004, AC217358.3_FG003, GRMZM2G087924, GRMZM2G142119, GRMZM2G396565, GRMZM2G140078, GRMZM2G064366, GRMZM2G080380, GRMZM2G075044, GRMZM5G860976,
GRMZM2G088305, GRMZM2G145758, GRMZM2G144273, AC190544.2_FG004, GRMZM2G420357, GRMZM2G144146, GRMZM5G870932, GRMZM2G142721, AC234160.1_FG003, GRMZM2G347489, GRMZM2G131529, GRMZM2G149330, GRMZM2G131683, GRMZM2G155043, GRMZM5G878607, GRMZM5G812270, GRMZM2G704406, GRMZM2G306566, GRMZM2G459370, GRMZM2G118743, GRMZM2G081053, GRMZM2G701349, GRMZM2G047637, GRMZM2G481311, GRMZM5G803334,
GRMZM2G307173, GRMZM2G330384, GRMZM2G360494, GRMZM2G420012, GRMZM2G097190, GRMZM2G003992, AC233967.1_FG001, AC190560.2_FG002, GRMZM2G180509, GRMZM2G120578, GRMZM2G005641, GRMZM5G882418, GRMZM2G045979, GRMZM2G410150, GRMZM2G152056, fea3, GRMZM2G081557, GRMZM5G847599, GRMZM2G129058, GRMZM2G160151, GRMZM2G150315, GRMZM2G017022, GRMZM2G383555, GRMZM2G394123, GRMZM2G129234,
GRMZM2G322866, GRMZM2G371056, GRMZM2G020150, GRMZM2G053588, GRMZM2G463996, GRMZM5G800853, GRMZM2G175137, GRMZM6G868472, GRMZM2G041317, GRMZM2G317382, GRMZM2G009624, GRMZM2G157933, AC186287.7_FG005, AC203754.4_FG008, AC234152.1_FG007, GRMZM2G163861, GRMZM2G359599, GRMZM2G171346, GRMZM2G420715, GRMZM2G453347, GRMZM2G399362, GRMZM2G069455, AC203753.4_FG007, GRMZM2G075019, GRMZM5G897926,
GRMZM2G055462, GRMZM2G095043, GRMZM2G139965, AC194072.3_FG005, GRMZM2G029692, GRMZM2G100321, GRMZM2G364977, GRMZM2G106881, GRMZM2G154087, GRMZM2G001195, AC219061.2_FG007, GRMZM2G542044, AC217499.3_FG001, GRMZM2G101744, GRMZM2G095397, GRMZM5G895534, AC219006.2_FG006, GRMZM2G086486, GRMZM2G025671, GRMZM2G019121, AC155434.2_FG004, GRMZM2G172574, GRMZM2G107556, GRMZM2G059429, GRMZM2G134219,
GRMZM2G477632, AC190589.2_FG002, GRMZM2G701013, GRMZM2G418899, GRMZM5G878365, AC205250.3_FG004, GRMZM2G301512, GRMZM2G025860, GRMZM2G172386, GRMZM2G471970, AC195147.3_FG008, GRMZM2G027478, AC199005.2_FG003, GRMZM2G061938, GRMZM2G333033, GRMZM2G106560, GRMZM2G317098, GRMZM2G424491, GRMZM2G117369, GRMZM2G329757, GRMZM2G420684, GRMZM2G415215, GRMZM2G122437, AC209845.4_FG010, GRMZM2G423972,
GRMZM2G428539, GRMZM2G149609, AC235546.1_FG001, AC199771.4_FG001, GRMZM2G340108, GRMZM2G037624, GRMZM2G168629, GRMZM2G125812, GRMZM2G051004, GRMZM2G143878, GRMZM2G083980, GRMZM2G378949, GRMZM2G482256, GRMZM2G106376, GRMZM2G001160, GRMZM2G119117, GRMZM2G024697, GRMZM2G130034, GRMZM2G144021, GRMZM2G389233, GRMZM2G326643, GRMZM2G052935, GRMZM2G102475, GRMZM2G030646, GRMZM2G014705,
GRMZM2G119426, GRMZM2G374203, GRMZM2G093372, GRMZM2G037420, AC199217.3_FG004, GRMZM2G136293, GRMZM5G845419, GRMZM5G898867, GRMZM2G142039, GRMZM2G157218, GRMZM2G069618, GRMZM2G016926, GRMZM2G357825, GRMZM2G131482, GRMZM5G807756, CNR3, GRMZM2G058128, AC208423.3_FG002, GRMZM2G496991, GRMZM2G043338, GRMZM2G014612, GRMZM2G465806, GRMZM2G437004, GRMZM2G063322, GRMZM2G407969,
GRMZM2G011636, AC208411.3_FG013, GRMZM2G071307, GRMZM2G165060, GRMZM2G159218, GRMZM2G118062, GRMZM2G028726, GRMZM2G582965, GRMZM2G335377, GRMZM2G077811, GRMZM2G163539, GRMZM2G331393, AC165171.2_FG002, GRMZM2G157925, AC203989.4_FG001, GRMZM2G178209, GRMZM2G048616, GRMZM2G478501, GRMZM2G135570, GRMZM2G465169, GRMZM2G323938, AC194362.3_FG003, GRMZM2G313833, GRMZM2G701513, GRMZM2G106683,
GRMZM2G105982, GRMZM2G305124, GRMZM2G020548, GRMZM2G065958, GRMZM2G088293, GRMZM2G157263, GRMZM5G809663, GRMZM2G535148, GRMZM2G159388, GRMZM2G064563, GRMZM2G340139, GRMZM2G420280, GRMZM2G055276, GRMZM2G026724, GRMZM2G440003, GRMZM5G849593, GRMZM5G851394, GRMZM2G169321, GRMZM2G355499, GRMZM2G035098, GRMZM2G152512, GRMZM2G156126, GRMZM2G059260, GRMZM2G317287, GRMZM2G440452,
AC195235.3_FG003, GRMZM2G075582, GRMZM2G151614, AC205466.3_FG003, GRMZM2G117454, GRMZM2G305148, GRMZM2G015190, AC216229.3_FG002, GRMZM2G028501, GRMZM6G911845, AC211325.4_FG003, AC204763.2_FG001, GRMZM2G439198, GRMZM2G075330, GRMZM5G852159, AC203148.3_FG005, GRMZM2G078204, GRMZM2G145437, GRMZM2G046532, GRMZM2G003642, GRMZM2G445881, GRMZM2G003732, AC207260.3_FG004, GRMZM2G345687, GRMZM2G139460,
GRMZM2G359589, GRMZM2G130813, GRMZM2G056732, GRMZM2G338158, GRMZM2G113078, GRMZM2G101519, GRMZM2G147335, GRMZM2G118205, GRMZM2G161472, GRMZM2G107867, GRMZM2G014150, GRMZM2G071433, GRMZM2G316030, GRMZM2G103182, GRMZM5G865036, GRMZM2G460035, GRMZM2G153096, GRMZM2G468688, GRMZM5G803881, GRMZM2G160454, GRMZM2G117700, GRMZM2G362557, GRMZM6G586976, GRMZM5G876644, GRMZM2G374385,
GRMZM2G061143, GRMZM2G103841
